1870987.3 (emmamglass/ProbioticsAndWomensHealth): Selenocompound metabolism
Organism: Collinsella vaginalis
6 reactions and 16 genes.
The model file names no subsystems; reactions are grouped by the subsystem or pathway that their identifiers have in BiGG, VMH, KEGG or MetaCyc, so a group may be only a fragment of its pathway.
Identifiers like ckl:CKL_1795 are KEGG genes, often of other species, which seem to stand in for this genome's matching genes.

1. ATP:selenate adenylyltransferase (rxn23129_c), EC 2.7.7.4
   Selenate + ATP <-> Adenylylselenate + PPi  (cytosol)
   Genes: ckl:CKL_1795 or brk:CWS35_01960 or nio:NITINOP_1277 or ksc:CD178_02331 or vsh:BSZ05_08110

2. O-phosphorylhomoserine phosphate-lyase (adding selenocysteine) (rxn31264_c), EC 2.5.1.48
   Selenocysteine + O-Phosphorylhomoserine <-> Selenocystathionine + Phosphate  (cytosol)
   Genes: cgo:Corgl_0816

3. Selenocystathionine L-homocysteine-lyase (deaminating) (rxn03379_c), EC 4.4.1.8
   H2O + Selenocystathionine <-> NH3 + Pyruvate + Selenohomocysteine  (cytosol)
   Genes: capr:EQM14_09865

4. 5-methyltetrahydropteroyltri-L-glutamate:L-selenohomocysteine Se-methyltransferase (rxn16206_c), EC 2.1.1.13, 2.1.1.14
   5-Methyltetrahydropteroyltri-L-glutamate + Selenohomocysteine <-> Tetrahydropteroyltri-L-glutamate + Selenomethionine  (cytosol)
   Genes: caer:CSV91_06920 or eel:EUBELI_01383 or caer:CSV91_09650 or lrm:LRC_17290 or daa:AKL17_2636

5. Hydrogen selenide:NADP+ oxidoreductase (rxn32752_c), EC 1.8.1.-, 1.8.1.9
   Selenite + 3 NADPH + 4 H+ <-> Selenide + 3 H2O + 3 NADP  (cytosol)
   Genes: tpr:Tpau_2496 or als:DJ013_04245 or cpau:EHF44_24830 or caer:CSV91_03145

6. methaneselenol:NADP+ oxidoreductase (rxn16213_c), EC 1.8.1.9
   Methylselenic acid + 2 NADPH + 3 H+ <-> Methaneselenol + 2 H2O + 2 NADP  (cytosol)
   Genes: tpr:Tpau_2496 or als:DJ013_04245 or cpau:EHF44_24830 or caer:CSV91_03145

Genes: ckl:CKL_1795, brk:CWS35_01960, nio:NITINOP_1277, ksc:CD178_02331, vsh:BSZ05_08110, cgo:Corgl_0816, tpr:Tpau_2496, als:DJ013_04245, cpau:EHF44_24830, caer:CSV91_03145, caer:CSV91_06920, eel:EUBELI_01383, caer:CSV91_09650, lrm:LRC_17290, daa:AKL17_2636, capr:EQM14_09865